Sphingolipid metabolism - Levilactobacillus namurensis
KEGG pathway lna00600
Organism: Levilactobacillus namurensis (Prokaryotes > Bacteria > Bacilli > Levilactobacillus)
The steps and any description are KEGG's general ones. This genome's genes are matched to them by orthology.
Class: Metabolism > Lipid metabolism

Reactions:
Digalactosylceramide => Galactosylceramide. Digalactosylceramide + H2O <=> Galactosylceramide + D-Galactose (R04019, EC 3.2.1.22). Catalysed by alpha-galactosidase: RIN67_01030, RIN67_09280.
Lactosylceramide => Glucosylceramide. Lactosylceramide + H2O <=> Glucosylceramide + D-Galactose (R03355, EC 3.2.1.23). Catalysed by beta-galactosidase: RIN67_00640, RIN67_00645.
Gangliotriaosylceramide-II3 sulfate => Lactosylceramide sulfate. Gangliotriaosylceramide-II3 sulfate + H2O <=> Lactosylceramide sulfate + N-Acetyl-D-galactosamine (R12963, EC 3.2.1.52). Catalysed by hexosaminidase: RIN67_00515.
Globoside => alpha-D-Galactosyl-(1->4)-beta-D-galactosyl-(1->4)-beta-D-glucosyl-(1<->1)-ceramide. alpha-D-Galactosyl-(1->4)-beta-D-galactosyl-(1->4)-beta-D-glucosyl-(1<->1)-ceramide + N-Acetyl-D-galactosamine <=> Globoside + H2O (R04184, EC 3.2.1.52). Catalysed by hexosaminidase: RIN67_00515.
alpha-D-Galactosyl-(1->4)-beta-D-galactosyl-(1->4)-beta-D-glucosyl-(1<->1)-ceramide => Lactosylceramide. alpha-D-Galactosyl-(1->4)-beta-D-galactosyl-(1->4)-beta-D-glucosyl-(1<->1)-ceramide + H2O <=> D-Galactose + Lactosylceramide (R03618, EC 3.2.1.22). Catalysed by alpha-galactosidase: RIN67_01030, RIN67_09280.
N-Acetyl-D-galactosaminyl-(N-acetylneuraminyl)-D-galactosyl-D-glucosylceramide => GM3. N-Acetyl-D-galactosaminyl-(N-acetylneuraminyl)-D-galactosyl-D-glucosylceramide + H2O <=> GM3 + N-Acetyl-D-galactosamine (R04586, EC 3.2.1.52). Catalysed by hexosaminidase: RIN67_00515.
GA2 => Lactosylceramide. GA2 + H2O <=> Lactosylceramide + N-Acetyl-D-galactosamine (R03492, EC 3.2.1.52). Catalysed by hexosaminidase: RIN67_00515.
